Pathway: Fatty acid elongation - Oxyura jamaicensis (ruddy duck)
KEGG pathway oja00062
Organism: Oxyura jamaicensis (ruddy duck) (Eukaryotes > Animals > Birds > Anseriformes)
The steps and any description are KEGG's general ones. This genome's genes are matched to them by orthology.
Only part of this genome's gene assignments is listed here.
Class: Metabolism > Lipid metabolism

[Fatty acid elongation in mitochondria (module M00085, complete in this genome)]
1. Acyl-CoA + Acetyl-CoA => 3-Oxoacyl-CoA. Acyl-CoA + Acetyl-CoA <=> CoA + 3-Oxoacyl-CoA (R00391, EC 2.3.1.16). Catalysed by acetyl-CoA acyltransferase 2: ACAA2 (118156415); acetyl-CoA acyltransferase: HADHB (118163961).
2. 3-Oxoacyl-CoA <=> (3S)-3-Hydroxyacyl-CoA. (3S)-3-Hydroxyacyl-CoA + NAD+ <=> 3-Oxoacyl-CoA + NADH + H+ (R01778, EC 1.1.1.211, 1.1.1.35). Catalysed by 3-hydroxyacyl-CoA dehydrogenase: HADH (118166011); enoyl-CoA hydratase / long-chain 3-hydroxyacyl-CoA dehydrogenase: HADHA (118163960).
3. (3S)-3-Hydroxyacyl-CoA <=> trans-2,3-Dehydroacyl-CoA. (3S)-3-Hydroxyacyl-CoA <=> trans-2,3-Dehydroacyl-CoA + H2O (R02685, EC 4.2.1.17). Catalysed by enoyl-CoA hydratase / long-chain 3-hydroxyacyl-CoA dehydrogenase: HADHA.
4. trans-2,3-Dehydroacyl-CoA => Acyl-CoA. Acyl-CoA + NADP+ <=> trans-2,3-Dehydroacyl-CoA + NADPH + H+ (R07162, EC 1.3.1.38). Catalysed by mitochondrial enoyl-[acyl-carrier protein] reductase / trans-2-enoyl-CoA reductase: MECR (118158248).
5. From the substrate of step 1: Butanoyl-CoA + Acetyl-CoA => 3-Oxohexanoyl-CoA. Acetyl-CoA + Butanoyl-CoA <=> CoA + 3-Oxohexanoyl-CoA (R01177, EC 2.3.1.16). Catalysed by acetyl-CoA acyltransferase 2: ACAA2; acetyl-CoA acyltransferase: HADHB.
6. 3-Oxohexanoyl-CoA <=> (S)-Hydroxyhexanoyl-CoA. (S)-Hydroxyhexanoyl-CoA + NAD+ <=> 3-Oxohexanoyl-CoA + NADH + H+ (R04748, EC 1.1.1.211, 1.1.1.35). Catalysed by 3-hydroxyacyl-CoA dehydrogenase: HADH; enoyl-CoA hydratase / long-chain 3-hydroxyacyl-CoA dehydrogenase: HADHA.
7. (S)-Hydroxyhexanoyl-CoA <=> trans-Hex-2-enoyl-CoA. (S)-Hydroxyhexanoyl-CoA <=> trans-Hex-2-enoyl-CoA + H2O (R04749, EC 4.2.1.17). Catalysed by enoyl-CoA hydratase / long-chain 3-hydroxyacyl-CoA dehydrogenase: HADHA.
8. trans-Hex-2-enoyl-CoA => Hexanoyl-CoA. trans-Hex-2-enoyl-CoA + NADPH + H+ <=> Hexanoyl-CoA + NADP+ (R06985, EC 1.3.1.38). Catalysed by mitochondrial enoyl-[acyl-carrier protein] reductase / trans-2-enoyl-CoA reductase: MECR.
9. Hexanoyl-CoA + Acetyl-CoA => 3-Oxooctanoyl-CoA. Hexanoyl-CoA + Acetyl-CoA <=> CoA + 3-Oxooctanoyl-CoA (R04747, EC 2.3.1.16). Catalysed by acetyl-CoA acyltransferase 2: ACAA2; acetyl-CoA acyltransferase: HADHB.
10. 3-Oxooctanoyl-CoA <=> (S)-3-Hydroxyoctanoyl-CoA. (S)-3-Hydroxyoctanoyl-CoA + NAD+ <=> 3-Oxooctanoyl-CoA + NADH + H+ (R04745, EC 1.1.1.211, 1.1.1.35). Catalysed by 3-hydroxyacyl-CoA dehydrogenase: HADH; enoyl-CoA hydratase / long-chain 3-hydroxyacyl-CoA dehydrogenase: HADHA.
11. (S)-3-Hydroxyoctanoyl-CoA <=> trans-Oct-2-enoyl-CoA. (S)-3-Hydroxyoctanoyl-CoA <=> trans-Oct-2-enoyl-CoA + H2O (R04746, EC 4.2.1.17). Catalysed by enoyl-CoA hydratase / long-chain 3-hydroxyacyl-CoA dehydrogenase: HADHA.
12. trans-Oct-2-enoyl-CoA => Octanoyl-CoA. Octanoyl-CoA + NADP+ <=> trans-Oct-2-enoyl-CoA + NADPH + H+ (R03776, EC 1.3.1.38). Catalysed by mitochondrial enoyl-[acyl-carrier protein] reductase / trans-2-enoyl-CoA reductase: MECR.
13. Octanoyl-CoA + Acetyl-CoA => 3-Oxodecanoyl-CoA. Octanoyl-CoA + Acetyl-CoA <=> CoA + 3-Oxodecanoyl-CoA (R03778, EC 2.3.1.16). Catalysed by acetyl-CoA acyltransferase 2: ACAA2; acetyl-CoA acyltransferase: HADHB.
14. 3-Oxodecanoyl-CoA <=> (S)-Hydroxydecanoyl-CoA. (S)-Hydroxydecanoyl-CoA + NAD+ <=> 3-Oxodecanoyl-CoA + NADH + H+ (R04743, EC 1.1.1.211, 1.1.1.35). Catalysed by 3-hydroxyacyl-CoA dehydrogenase: HADH; enoyl-CoA hydratase / long-chain 3-hydroxyacyl-CoA dehydrogenase: HADHA.
15. (S)-Hydroxydecanoyl-CoA <=> trans-Dec-2-enoyl-CoA. (S)-Hydroxydecanoyl-CoA <=> trans-Dec-2-enoyl-CoA + H2O (R04744, EC 4.2.1.17). Catalysed by enoyl-CoA hydratase / long-chain 3-hydroxyacyl-CoA dehydrogenase: HADHA.
16. trans-Dec-2-enoyl-CoA => Decanoyl-CoA. Decanoyl-CoA + NADP+ <=> trans-Dec-2-enoyl-CoA + NADPH + H+ (R04753, EC 1.3.1.38). Catalysed by mitochondrial enoyl-[acyl-carrier protein] reductase / trans-2-enoyl-CoA reductase: MECR.
17. Decanoyl-CoA + Acetyl-CoA => 3-Oxododecanoyl-CoA. Decanoyl-CoA + Acetyl-CoA <=> CoA + 3-Oxododecanoyl-CoA (R04742, EC 2.3.1.16). Catalysed by acetyl-CoA acyltransferase 2: ACAA2; acetyl-CoA acyltransferase: HADHB.
18. 3-Oxododecanoyl-CoA <=> (S)-3-Hydroxydodecanoyl-CoA. (S)-3-Hydroxydodecanoyl-CoA + NAD+ <=> 3-Oxododecanoyl-CoA + NADH + H+ (R04741, EC 1.1.1.211, 1.1.1.35). Catalysed by 3-hydroxyacyl-CoA dehydrogenase: HADH; enoyl-CoA hydratase / long-chain 3-hydroxyacyl-CoA dehydrogenase: HADHA.
19. (S)-3-Hydroxydodecanoyl-CoA <=> 2-trans-Dodecenoyl-CoA. (S)-3-Hydroxydodecanoyl-CoA <=> 2-trans-Dodecenoyl-CoA + H2O (R04170, EC 4.2.1.17). Catalysed by enoyl-CoA hydratase / long-chain 3-hydroxyacyl-CoA dehydrogenase: HADHA.
20. 2-trans-Dodecenoyl-CoA => Lauroyl-CoA. Lauroyl-CoA + NADP+ <=> 2-trans-Dodecenoyl-CoA + NADPH + H+ (R03856, EC 1.3.1.38). Catalysed by mitochondrial enoyl-[acyl-carrier protein] reductase / trans-2-enoyl-CoA reductase: MECR.
21. Lauroyl-CoA + Acetyl-CoA => 3-Oxotetradecanoyl-CoA. Lauroyl-CoA + Acetyl-CoA <=> CoA + 3-Oxotetradecanoyl-CoA (R03858, EC 2.3.1.16). Catalysed by acetyl-CoA acyltransferase 2: ACAA2; acetyl-CoA acyltransferase: HADHB.
22. 3-Oxotetradecanoyl-CoA <=> (S)-3-Hydroxytetradecanoyl-CoA. (S)-3-Hydroxytetradecanoyl-CoA + NAD+ <=> 3-Oxotetradecanoyl-CoA + NADH (R04739, EC 1.1.1.211, 1.1.1.35). Catalysed by 3-hydroxyacyl-CoA dehydrogenase: HADH; enoyl-CoA hydratase / long-chain 3-hydroxyacyl-CoA dehydrogenase: HADHA.
23. (S)-3-Hydroxytetradecanoyl-CoA <=> trans-Tetradec-2-enoyl-CoA. (S)-3-Hydroxytetradecanoyl-CoA <=> trans-Tetradec-2-enoyl-CoA + H2O (R04740, EC 4.2.1.17). Catalysed by enoyl-CoA hydratase / long-chain 3-hydroxyacyl-CoA dehydrogenase: HADHA.
24. trans-Tetradec-2-enoyl-CoA => Tetradecanoyl-CoA. Tetradecanoyl-CoA + NADP+ <=> trans-Tetradec-2-enoyl-CoA + NADPH + H+ (R03989, EC 1.3.1.38). Catalysed by mitochondrial enoyl-[acyl-carrier protein] reductase / trans-2-enoyl-CoA reductase: MECR.
25. Tetradecanoyl-CoA + Acetyl-CoA => 3-Oxopalmitoyl-CoA. Tetradecanoyl-CoA + Acetyl-CoA <=> CoA + 3-Oxopalmitoyl-CoA (R03991, EC 2.3.1.16). Catalysed by acetyl-CoA acyltransferase 2: ACAA2; acetyl-CoA acyltransferase: HADHB.
26. 3-Oxopalmitoyl-CoA <=> (S)-3-Hydroxyhexadecanoyl-CoA. (S)-3-Hydroxyhexadecanoyl-CoA + NAD+ <=> 3-Oxopalmitoyl-CoA + NADH + H+ (R04737, EC 1.1.1.211, 1.1.1.35). Catalysed by 3-hydroxyacyl-CoA dehydrogenase: HADH; enoyl-CoA hydratase / long-chain 3-hydroxyacyl-CoA dehydrogenase: HADHA.
27. (S)-3-Hydroxyhexadecanoyl-CoA <=> trans-Hexadec-2-enoyl-CoA. (S)-3-Hydroxyhexadecanoyl-CoA <=> trans-Hexadec-2-enoyl-CoA + H2O (R04738, EC 4.2.1.17). Catalysed by enoyl-CoA hydratase / long-chain 3-hydroxyacyl-CoA dehydrogenase: HADHA.
28. trans-Hexadec-2-enoyl-CoA => Palmitoyl-CoA. Palmitoyl-CoA + NADP+ <=> trans-Hexadec-2-enoyl-CoA + NADPH + H+ (R01278, EC 1.3.1.38). Catalysed by mitochondrial enoyl-[acyl-carrier protein] reductase / trans-2-enoyl-CoA reductase: MECR.

[Further reactions]
  Palmitoyl-CoA => Hexadecanoic acid. Palmitoyl-CoA + H2O <=> CoA + Hexadecanoic acid (R01274, EC 3.1.2.2, 3.1.2.22). Catalysed by palmitoyl-protein thioesterase: PPT1 (118177783); acyl-coenzyme A thioesterase 7: ACOT7 (118177315).
  Malonyl-CoA + Very-long-chain acyl-CoA => Very-long-chain 3-oxoacyl-CoA. Very-long-chain acyl-CoA + Malonyl-CoA <=> Very-long-chain 3-oxoacyl-CoA + CO2 + CoA (R10825, EC 2.3.1.199). Catalysed by elongation of very long chain fatty acids protein 5: ELOVL5 (118163827); elongation of very long chain fatty acids protein 1: ELOVL1 (118170497); elongation of very long chain fatty acids protein 4: ELOVL4 (118163959); elongation of very long chain fatty acids protein 7: ELOVL7 (118156124).
  Very-long-chain 3-oxoacyl-CoA => Very-long-chain (3R)-3-hydroxyacyl-CoA. Very-long-chain (3R)-3-hydroxyacyl-CoA + NADP+ <=> Very-long-chain 3-oxoacyl-CoA + NADPH + H+ (R10826, EC 1.1.1.330). Catalysed by 17beta-estradiol 17-dehydrogenase / very-long-chain 3-oxoacyl-CoA reductase: HSD17B12 (118167850).
  Very-long-chain (3R)-3-hydroxyacyl-CoA => Very-long-chain trans-2,3-dehydroacyl-CoA. Very-long-chain (3R)-3-hydroxyacyl-CoA <=> Very-long-chain trans-2,3-dehydroacyl-CoA + H2O (R10827, EC 4.2.1.134). Catalysed by very-long-chain (3R)-3-hydroxyacyl-CoA dehydratase: HACD4 (118155843), HACD1 (118161630), HACD2 (118169715), HACD3 (118172194).
  Very-long-chain trans-2,3-dehydroacyl-CoA => Long-chain acyl-CoA. Very-long-chain acyl-CoA + NADP+ <=> Very-long-chain trans-2,3-dehydroacyl-CoA + NADPH + H+ (R10828, EC 1.3.1.93). Catalysed by very-long-chain enoyl-CoA reductase: TECR (118171100).
  Long-chain acyl-CoA => Long-chain fatty acid. Long-chain acyl-CoA + H2O <=> Long-chain fatty acid + CoA (R09450, EC 3.1.2.2). Catalysed by acyl-coenzyme A thioesterase 7: ACOT7; acyl-coenzyme A thioesterase MBLAC2: MBLAC2 (118156238).

[Modules complete in this genome]
  Fatty acid elongation in endoplasmic reticulum (M00415)
  Fatty acid elongation in mitochondria (M00085)
